Organism: Salvia bowleyana
Source: MapMan bin assignment (PLAZA 5.0)

Genes assigned to this bin (6):
SalBow2G3528, SalBow4G0342, SalBow4G1998, SalBow4G2136, SalBow4G2355, SalBow8G4065

MapMan bin: Protein biosynthesis > ribosome biogenesis > large ribosomal subunit (LSU) > LSU proteome > component RPL9
Identifier: 17.1.2.1.8
Parent bin: Protein biosynthesis > ribosome biogenesis > large ribosomal subunit (LSU) > LSU proteome
